EMBL GEMs Tersicoccus phoenicis DSM 30849: Cell Envelope Biosynthesis
Organism: Tersicoccus phoenicis DSM 30849
91 reactions and 34 genes.
The model file names no subsystems; reactions are grouped by the subsystem or pathway that their identifiers have in BiGG, VMH, KEGG or MetaCyc, so a group may be only a fragment of its pathway.

1. 3-oxoacyl-[acyl-carrier-protein] reductase (n-C4:0), EC 1.1.1.100
   Acetoacetyl-ACP + H+ + NADPH <-> (3R)-3-Hydroxyacyl-[acyl-carrier protein] + NADP+  (cytosol)
   Genes: WP_076701876.1 or WP_076702792.1 or WP_076702954.1 or WP_076704917.1 or WP_076705015.1

2. 3-hydroxyacyl-[acyl-carrier-protein] dehydratase (n-C4:0), EC 4.2.1.58
   (3R)-3-Hydroxyacyl-[acyl-carrier protein] -> But-2-enoyl-[acyl-carrier protein] + H2O  (cytosol)

3. Enoyl-[acyl-carrier-protein] reductase (NADH) (n-C4:0), EC 2.3.1.-
   But-2-enoyl-[acyl-carrier protein] + H+ + NADH -> Butyryl-ACP (n-C4:0ACP) + NAD+  (cytosol)

4. 3-oxoacyl-[acyl-carrier-protein] synthase (n-C6:0), EC 2.3.1.86
   Butyryl-ACP (n-C4:0ACP) + H+ + Malonyl-[acyl-carrier protein] -> 3-Oxohexanoyl-[acyl-carrier protein] + Acyl carrier protein + CO2  (cytosol)
   Genes: WP_076701271.1 or WP_076703438.1

5. 3-oxoacyl-[acyl-carrier-protein] reductase (n-C6:0), EC 2.3.1.86
   3-Oxohexanoyl-[acyl-carrier protein] + H+ + NADPH <-> (R)-3-Hydroxyhexanoyl-[acyl-carrier protein] + NADP+  (cytosol)
   Genes: WP_076701876.1 or WP_076702792.1 or WP_076702954.1 or WP_076704917.1 or WP_076705015.1

6. 3-hydroxyacyl-[acyl-carrier-protein] dehydratase (n-C6:0), EC 4.2.1.59
   (R)-3-Hydroxyhexanoyl-[acyl-carrier protein] -> H2O + Trans-Hex-2-enoyl-[acyl-carrier protein]  (cytosol)

7. Enoyl-[acyl-carrier-protein] reductase (NADPH) (n-C6:0), EC 2.3.1.86
   H+ + NADPH + Trans-Hex-2-enoyl-[acyl-carrier protein] -> Hexanoyl-ACP (n-C6:0ACP) + NADP+  (cytosol)

8. 3-oxoacyl-[acyl-carrier-protein] synthase (n-C8:0), EC 2.3.1.86
   H+ + Hexanoyl-ACP (n-C6:0ACP) + Malonyl-[acyl-carrier protein] -> 3-Oxooctanoyl-[acyl-carrier protein] + Acyl carrier protein + CO2  (cytosol)
   Genes: WP_076701271.1 or WP_076703438.1

9. 3-oxoacyl-[acyl-carrier-protein] reductase (n-C8:0), EC 2.3.1.86
   3-Oxooctanoyl-[acyl-carrier protein] + H+ + NADPH <-> (R)-3-Hydroxyoctanoyl-[acyl-carrier protein] + NADP+  (cytosol)
   Genes: WP_076701876.1 or WP_076702792.1 or WP_076702954.1 or WP_076704917.1 or WP_076705015.1

10. Acyl-[acyl-carrier-protein] synthetase (n-C14:0), EC 6.2.1.20
   Acyl carrier protein + ATP + Tetradecanoate (n-C14:0) -> AMP + Myristoyl-ACP (n-C14:0ACP) + Diphosphate  (cytosol)

11. 3-oxoacyl-[acyl-carrier-protein] synthase (n-C16:0), EC 2.3.1.86
   H+ + Malonyl-[acyl-carrier protein] + Myristoyl-ACP (n-C14:0ACP) -> 3-Oxohexadecanoyl-[acyl-carrier protein] + Acyl carrier protein + CO2  (cytosol)
   Genes: WP_076701271.1 or WP_076703438.1

12. 3-oxoacyl-[acyl-carrier-protein] reductase (n-C16:0), EC 2.3.1.86
   3-Oxohexadecanoyl-[acyl-carrier protein] + H+ + NADPH <-> R-3-hydroxypalmitoyl-[acyl-carrier protein] + NADP+  (cytosol)
   Genes: WP_076701876.1 or WP_076702792.1 or WP_076702954.1 or WP_076704917.1 or WP_076705015.1

13. 3-hydroxyacyl-[acyl-carrier-protein] dehydratase (n-C16:0), EC 4.2.1.59
   R-3-hydroxypalmitoyl-[acyl-carrier protein] -> H2O + Trans-Hexadec-2-enoyl-[acyl-carrier protein]  (cytosol)

14. Enoyl-[acyl-carrier-protein] reductase (NADH) (n-C16:0), EC 1.3.1.9
   H+ + NADH + Trans-Hexadec-2-enoyl-[acyl-carrier protein] -> NAD+ + Palmitoyl-ACP (n-C16:0ACP)  (cytosol)

15. 3-oxoacyl-[acyl-carrier-protein] synthase (n-C18:0), EC 2.3.1.41
   H+ + Malonyl-[acyl-carrier protein] + Palmitoyl-ACP (n-C16:0ACP) -> 3-Oxooctadecanoyl-[acyl-carrier protein] + Acyl carrier protein + CO2  (cytosol)
   Genes: WP_076701271.1 or WP_076703438.1

16. 3-oxoacyl-[acyl-carrier-protein] reductase (n-C18:0), EC 1.1.1.100
   3-Oxooctadecanoyl-[acyl-carrier protein] + H+ + NADPH <-> (R)-3-Hydroxyoctadecanoyl-[acyl-carrier protein] + NADP+  (cytosol)
   Genes: WP_076701876.1 or WP_076702792.1 or WP_076702954.1 or WP_076704917.1 or WP_076705015.1

17. 3-hydroxyacyl-[acyl-carrier-protein] dehydratase (n-C18:0), EC 4.2.1.61
   (R)-3-Hydroxyoctadecanoyl-[acyl-carrier protein] -> H2O + Trans-octadec-2-enoyl-[acyl-carrier protein]  (cytosol)

18. Enoyl-[acyl-carrier-protein] reductase (NADPH) (n-C18:0), EC 1.3.1.10
   H+ + NADPH + Trans-octadec-2-enoyl-[acyl-carrier protein] -> NADP+ + Octadecanoyl-ACP (n-C18:0ACP)  (cytosol)

19. Acyl-[acyl-carrier-protein] synthetase  (n-C12:0), EC 6.2.1.
   Acyl carrier protein + ATP + Dodecanoate (n-C12:0) -> AMP + Dodecanoyl-ACP (n-C12:0ACP) + Diphosphate  (cytosol)

20. 3-oxoacyl-[acyl-carrier-protein] synthase (n-C14:0), EC 2.3.1.86
   Dodecanoyl-ACP (n-C12:0ACP) + H+ + Malonyl-[acyl-carrier protein] -> 3-Oxotetradecanoyl-[acyl-carrier protein] + Acyl carrier protein + CO2  (cytosol)
   Genes: WP_076701271.1 or WP_076703438.1

21. 3-oxoacyl-[acyl-carrier-protein] reductase (n-C14:0), EC 2.3.1.86
   3-Oxotetradecanoyl-[acyl-carrier protein] + H+ + NADPH <-> (R)-3-Hydroxytetradecanoyl-[acyl-carrier protein] + NADP+  (cytosol)
   Genes: WP_076701876.1 or WP_076702792.1 or WP_076702954.1 or WP_076704917.1 or WP_076705015.1

22. Acyl-[acyl-carrier-protein] synthetase  (n-C10:0), EC 6.2.1.20
   Acyl carrier protein + ATP + Decanoate (n-C10:0) -> AMP + Decanoyl-ACP (n-C10:0ACP) + Diphosphate  (cytosol)

23. 3-oxoacyl-[acyl-carrier-protein] synthase (n-C12:0), EC 2.3.1.86
   Decanoyl-ACP (n-C10:0ACP) + H+ + Malonyl-[acyl-carrier protein] -> 3-Oxododecanoyl-[acyl-carrier protein] + Acyl carrier protein + CO2  (cytosol)
   Genes: WP_076701271.1 or WP_076703438.1

24. 3-oxoacyl-[acyl-carrier-protein] reductase (n-C12:0), EC 2.3.1.86
   3-Oxododecanoyl-[acyl-carrier protein] + H+ + NADPH <-> (R)-3-Hydroxydodecanoyl-[acyl-carrier protein] + NADP+  (cytosol)
   Genes: WP_076701876.1 or WP_076702792.1 or WP_076702954.1 or WP_076704917.1 or WP_076705015.1

25. Acyl-[acyl-carrier-protein] synthetase  (n-C8:0), EC 6.2.1.
   Acyl carrier protein + ATP + Octanoate (n-C8:0) -> AMP + Octanoyl-ACP (n-C8:0ACP) + Diphosphate  (cytosol)

26. 3-oxoacyl-[acyl-carrier-protein] synthase (n-C10:0), EC 2.3.1.86
   H+ + Malonyl-[acyl-carrier protein] + Octanoyl-ACP (n-C8:0ACP) -> 3-Oxodecanoyl-[acyl-carrier protein] + Acyl carrier protein + CO2  (cytosol)
   Genes: WP_076701271.1 or WP_076703438.1

27. 3-oxoacyl-[acyl-carrier-protein] reductase (n-C10:0), EC 2.3.1.86
   3-Oxodecanoyl-[acyl-carrier protein] + H+ + NADPH <-> (R)-3-Hydroxydecanoyl-[acyl-carrier protein] + NADP+  (cytosol)
   Genes: WP_076701876.1 or WP_076702792.1 or WP_076702954.1 or WP_076704917.1 or WP_076705015.1

28. 3-hydroxyacyl-[acyl-carrier-protein] dehydratase (n-C10:0), EC 4.2.1.59
   (R)-3-Hydroxydecanoyl-[acyl-carrier protein] -> H2O + Trans-Dec-2-enoyl-[acyl-carrier protein]  (cytosol)

29. Trans-2-decenoyl-ACP isomerase
   Trans-Dec-2-enoyl-[acyl-carrier protein] <-> Cis-dec-3-enoyl-[acyl-carrier protein] (n-C10:1)  (cytosol)

30. 3-oxoacyl-[acyl-carrier-protein] synthase (n-C12:1), EC 2.3.1.41
   Cis-dec-3-enoyl-[acyl-carrier protein] (n-C10:1) + H+ + Malonyl-[acyl-carrier protein] -> 3-oxo-cis-dodec-5-enoyl-[acyl-carrier protein] + Acyl carrier protein + CO2  (cytosol)
   Genes: WP_076701271.1 or WP_076703438.1

31. 3-oxoacyl-[acyl-carrier-protein] reductase (n-C12:1), EC 1.1.1.100
   3-oxo-cis-dodec-5-enoyl-[acyl-carrier protein] + H+ + NADPH -> (R)-3-hydroxy-cis-dodec-5-enoyl-[acyl-carrier protein] + NADP+  (cytosol)
   Genes: WP_076701876.1 or WP_076702792.1 or WP_076702954.1 or WP_076704917.1 or WP_076705015.1

32. 3-hydroxyacyl-[acyl-carrier-protein] dehydratase (n-C12:1), EC 4.2.1.61
   (R)-3-hydroxy-cis-dodec-5-enoyl-[acyl-carrier protein] -> H2O + Trans-3-cis-5-dodecenoyl-[acyl-carrier protein]  (cytosol)

33. Enoyl-[acyl-carrier-protein] reductase (NADPH) (n-C12:1), EC 1.3.1.10
   H+ + NADPH + Trans-3-cis-5-dodecenoyl-[acyl-carrier protein] -> Cis-dodec-5-enoyl-[acyl-carrier protein] (n-C12:1) + NADP+  (cytosol)

34. 3-oxoacyl-[acyl-carrier-protein] synthase (n-C14:1), EC 2.3.1.41
   Cis-dodec-5-enoyl-[acyl-carrier protein] (n-C12:1) + H+ + Malonyl-[acyl-carrier protein] -> 3-oxo-cis-myristol-7-eoyl-[acyl-carrier protein] + Acyl carrier protein + CO2  (cytosol)
   Genes: WP_076701271.1 or WP_076703438.1

35. 3-oxoacyl-[acyl-carrier-protein] reductase (n-C14:1), EC 1.1.1.100
   3-oxo-cis-myristol-7-eoyl-[acyl-carrier protein] + H+ + NADPH -> (R)-3-hydroxy-cis-myristol-7-eoyl-[acyl-carrier protein] + NADP+  (cytosol)
   Genes: WP_076701876.1 or WP_076702792.1 or WP_076702954.1 or WP_076704917.1 or WP_076705015.1

36. 3-hydroxyacyl-[acyl-carrier-protein] dehydratase (n-C14:1), EC 4.2.1.61
   (R)-3-hydroxy-cis-myristol-7-eoyl-[acyl-carrier protein] -> H2O + Trans-3-cis-7-myristoleoyl-[acyl-carrier protein]  (cytosol)

37. Enoyl-[acyl-carrier-protein] reductase (NADPH) (n-C14:1), EC 1.3.1.10
   H+ + NADPH + Trans-3-cis-7-myristoleoyl-[acyl-carrier protein] -> NADP+ + Cis-tetradec-7-enoyl-[acyl-carrier protein] (n-C14:1)  (cytosol)

38. 3-oxoacyl-[acyl-carrier-protein] synthase (n-C16:1), EC 2.3.1.41
   H+ + Malonyl-[acyl-carrier protein] + Cis-tetradec-7-enoyl-[acyl-carrier protein] (n-C14:1) -> 3-oxo-cis-palm-9-eoyl-[acyl-carrier protein] + Acyl carrier protein + CO2  (cytosol)
   Genes: WP_076701271.1 or WP_076703438.1

39. 3-oxoacyl-[acyl-carrier-protein] reductase (n-C16:1), EC 1.1.1.100
   3-oxo-cis-palm-9-eoyl-[acyl-carrier protein] + H+ + NADPH -> (R)-3-hydroxy-cis-palm-9-eoyl-[acyl-carrier protein] + NADP+  (cytosol)
   Genes: WP_076701876.1 or WP_076702792.1 or WP_076702954.1 or WP_076704917.1 or WP_076705015.1

40. 3-hydroxyacyl-[acyl-carrier-protein] dehydratase (n-C16:1), EC 4.2.1.61
   (R)-3-hydroxy-cis-palm-9-eoyl-[acyl-carrier protein] -> H2O + Trans-3-cis-9-palmitoleoyl-[acyl-carrier protein]  (cytosol)

41. Enoyl-[acyl-carrier-protein] reductase (NADPH) (n-C16:1), EC 1.3.1.10
   H+ + NADPH + Trans-3-cis-9-palmitoleoyl-[acyl-carrier protein] -> Cis-hexadec-9-enoyl-[acyl-carrier protein] (n-C16:1) + NADP+  (cytosol)

42. 3-oxoacyl-[acyl-carrier-protein] synthase (n-C18:1), EC 2.3.1.179
   H+ + Cis-hexadec-9-enoyl-[acyl-carrier protein] (n-C16:1) + Malonyl-[acyl-carrier protein] -> 3-oxo-cis-vacc-11-enoyl-[acyl-carrier protein] + Acyl carrier protein + CO2  (cytosol)
   Genes: WP_076701271.1 or WP_076703438.1

43. 3-oxoacyl-[acyl-carrier-protein] reductase (n-C18:1), EC 1.1.1.100
   3-oxo-cis-vacc-11-enoyl-[acyl-carrier protein] + H+ + NADPH -> (R)-3-hydroxy-cis-vacc-11-enoyl-[acyl-carrier protein] + NADP+  (cytosol)
   Genes: WP_076701876.1 or WP_076702792.1 or WP_076702954.1 or WP_076704917.1 or WP_076705015.1

44. 3-hydroxyacyl-[acyl-carrier-protein] dehydratase (n-C18:1), EC 4.2.1.61
   (R)-3-hydroxy-cis-vacc-11-enoyl-[acyl-carrier protein] -> H2O + Trans-3-cis-11-vacceoyl-[acyl-carrier protein]  (cytosol)

45. Enoyl-[acyl-carrier-protein] reductase (NADH) (n-C18:1), EC 1.3.1.9
   H+ + NADH + Trans-3-cis-11-vacceoyl-[acyl-carrier protein] -> NAD+ + Cis-octadec-11-enoyl-[acyl-carrier protein] (n-C18:1)  (cytosol)

46. D-alanine-D-alanine ligase (reversible), EC 6.3.2.4
   2 D-Alanine + ATP <-> ADP + D-Alanyl-D-alanine + H+ + Phosphate  (cytosol)
   Genes: WP_076701226.1

47. UDP-N-acetylmuramoyl-L-alanyl-D-glutamyl-meso-2,6-diaminopimeloyl-D-alanyl-D-alanine synthetase, EC 6.3.2.10
   D-Alanyl-D-alanine + ATP + UDP-N-acetylmuramoyl-L-alanyl-D-gamma-glutamyl-meso-2,6-diaminopimelate -> ADP + H+ + Phosphate + UDP-N-acetylmuramoyl-L-alanyl-D-glutamyl-meso-2,6-diaminopimeloyl-D-alanyl-D-alanine  (cytosol)
   Genes: WP_076704117.1

48. Phospho-N-acetylmuramoyl-pentapeptide-transferase (meso-2,6-diaminopimelate), EC 2.7.8.13
   Undecaprenyl phosphate + UDP-N-acetylmuramoyl-L-alanyl-D-glutamyl-meso-2,6-diaminopimeloyl-D-alanyl-D-alanine -> Undecaprenyl-diphospho-N-acetylmuramoyl-L-alanyl-D-glutamyl-meso-2,6-diaminopimeloyl-D-alanyl-D-alanine + UMP  (cytosol)
   Genes: WP_076704118.1

49. UDP-N-acetylglucosamine-N-acetylmuramyl-(pentapeptide)pyrophosphoryl-undecaprenol N-acetylglucosamine transferase, EC 2.4.1.227
   UDP-N-acetyl-D-glucosamine + Undecaprenyl-diphospho-N-acetylmuramoyl-L-alanyl-D-glutamyl-meso-2,6-diaminopimeloyl-D-alanyl-D-alanine -> H+ + Undecaprenyl-diphospho-N-acetylmuramoyl-(N-acetylglucosamine)-L-ala-D-glu-meso-2,6-diaminopimeloyl-D-ala-D-ala + UDP  (cytosol)
   Genes: WP_076704123.1

50. Fatty-acid-CoA thioesterase (decanoate), EC 3.1.2.2
   Decanoyl-CoA (n-C10:0CoA) + H2O -> CoA + Decanoate (n-C10:0) + H+  (cytosol)
   Genes: WP_076700374.1

51. Fatty-acid-CoA thioesterase (octanoate)
   H2O + Octanoyl-CoA (n-C8:0CoA) -> CoA + H+ + Octanoate (n-C8:0)  (cytosol)
   Genes: WP_076700374.1

52. Fatty-acid-CoA ligase (dodecanoate transport via vectoral Co-A coupling)
   ATP [cytosol] + CoA [cytosol] + Dodecanoate (n-C12:0) [periplasm] + H+ [periplasm] -> AMP [cytosol] + Dodecanoyl-CoA (n-C12:0CoA) [cytosol] + H+ [cytosol] + Diphosphate [cytosol]
   Genes: WP_076701373.1

53. Fatty-acid-CoA thioesterase (dodecanoate), EC 3.1.2.2
   Dodecanoyl-CoA (n-C12:0CoA) + H2O -> CoA + Dodecanoate (n-C12:0) + H+  (cytosol)
   Genes: WP_076700374.1

54. Fatty-acid-CoA ligase (tetradecanoate transport via vectoral Co-A coupling)
   ATP [cytosol] + CoA [cytosol] + H+ [periplasm] + Tetradecanoate (n-C14:0) [periplasm] -> AMP [cytosol] + H+ [cytosol] + Diphosphate [cytosol] + Tetradecanoyl-CoA (n-C14:0CoA) [cytosol]
   Genes: WP_076701373.1

55. Fatty-acid-CoA thioesterase (tetradecanoate), EC 3.1.2.2
   H2O + Tetradecanoyl-CoA (n-C14:0CoA) -> CoA + H+ + Tetradecanoate (n-C14:0)  (cytosol)
   Genes: WP_076700374.1

56. Fatty-acid-CoA ligase (tetradecenoate transport via vectoral Co-A coupling)
   ATP [cytosol] + CoA [cytosol] + H+ [periplasm] + Tetradecenoate (n-C14:1) [periplasm] -> AMP [cytosol] + H+ [cytosol] + Diphosphate [cytosol] + Tetradecenoyl-CoA (n-C14:1CoA) [cytosol]
   Genes: WP_076701373.1

57. Fatty-acid-CoA thioesterase (tetradecenoate)
   H2O + Tetradecenoyl-CoA (n-C14:1CoA) -> CoA + H+ + Tetradecenoate (n-C14:1)  (cytosol)
   Genes: WP_076700374.1

58. Fatty-acid-CoA ligase (hexadecanoate transport via vectoral Co-A coupling)
   ATP [cytosol] + CoA [cytosol] + H+ [periplasm] + Hexadecanoate (n-C16:0) [periplasm] -> AMP [cytosol] + H+ [cytosol] + Palmitoyl-CoA (n-C16:0CoA) [cytosol] + Diphosphate [cytosol]
   Genes: WP_076701373.1

59. Fatty-acid-CoA thioesterase (hexadecanoate), EC 3.1.2.22
   H2O + Palmitoyl-CoA (n-C16:0CoA) -> CoA + H+ + Hexadecanoate (n-C16:0)  (cytosol)
   Genes: WP_076700374.1

60. Fatty-acid-CoA ligase (hexadecenoate transport via vectoral Co-A coupling)
   ATP [cytosol] + CoA [cytosol] + H+ [periplasm] + Hexadecenoate (n-C16:1) [periplasm] -> AMP [cytosol] + H+ [cytosol] + Hexadecenoyl-CoA (n-C16:1CoA) [cytosol] + Diphosphate [cytosol]
   Genes: WP_076701373.1

61. Fatty-acid-CoA thioesterase (hexadecenoate)
   H2O + Hexadecenoyl-CoA (n-C16:1CoA) -> CoA + H+ + Hexadecenoate (n-C16:1)  (cytosol)
   Genes: WP_076700374.1

62. Fatty-acid-CoA ligase (octadecanoate transport via vectoral Co-A coupling)
   ATP [cytosol] + CoA [cytosol] + H+ [periplasm] + Octadecanoate (n-C18:0) [periplasm] -> AMP [cytosol] + H+ [cytosol] + Diphosphate [cytosol] + Stearoyl-CoA (n-C18:0CoA) [cytosol]
   Genes: WP_076701373.1

63. Fatty-acid-CoA thioesterase (octadecanoate), EC 3.1.2.2
   H2O + Stearoyl-CoA (n-C18:0CoA) -> CoA + H+ + Octadecanoate (n-C18:0)  (cytosol)
   Genes: WP_076700374.1

64. Fatty-acid-CoA ligase (octadecenoate transport via vectoral Co-A coupling)
   ATP [cytosol] + CoA [cytosol] + H+ [periplasm] + Octadecenoate (n-C18:1) [periplasm] -> AMP [cytosol] + H+ [cytosol] + Octadecenoyl-CoA (n-C18:1CoA) [cytosol] + Diphosphate [cytosol]
   Genes: WP_076701373.1

65. Fatty-acid-CoA thioesterase (octadecenoate)
   H2O + Octadecenoyl-CoA (n-C18:1CoA) -> CoA + H+ + Octadecenoate (n-C18:1)  (cytosol)
   Genes: WP_076700374.1

66. Fatty-acid-CoA ligase (hexanoate transport via vectoral Co-A coupling)
   ATP [cytosol] + CoA [cytosol] + H+ [periplasm] + Hexanoate (n-C6:0) [periplasm] -> AMP [cytosol] + H+ [cytosol] + Hexanoyl-CoA (n-C6:0CoA) [cytosol] + Diphosphate [cytosol]
   Genes: WP_076701373.1

67. Fatty-acid-CoA thioesterase (hexanoate)
   H2O + Hexanoyl-CoA (n-C6:0CoA) -> CoA + H+ + Hexanoate (n-C6:0)  (cytosol)
   Genes: WP_076700374.1

68. Glucosamine-1-phosphate N-acetyltransferase, EC 2.3.1.157
   Acetyl-CoA + D-Glucosamine 1-phosphate -> N-Acetyl-D-glucosamine 1-phosphate + CoA + H+  (cytosol)
   Genes: WP_076704561.1

69. UDP-N-acetylglucosamine diphosphorylase, EC 2.7.7.23
   N-Acetyl-D-glucosamine 1-phosphate + H+ + UTP -> Diphosphate + UDP-N-acetyl-D-glucosamine  (cytosol)
   Genes: WP_076704561.1

70. UDP-N-acetylglucosamine 1-carboxyvinyltransferase, EC 2.5.1.7
   Phosphoenolpyruvate + UDP-N-acetyl-D-glucosamine -> Phosphate + UDP-N-acetyl-3-O-(1-carboxyvinyl)-D-glucosamine  (cytosol)
   Genes: WP_076701221.1

71. UDP-N-acetylenolpyruvoylglucosamine reductase, EC 1.3.1.98
   H+ + NADPH + UDP-N-acetyl-3-O-(1-carboxyvinyl)-D-glucosamine -> NADP+ + UDP-N-acetylmuramate  (cytosol)
   Genes: WP_076700655.1

72. UDP-N-acetylmuramoyl-L-alanine synthetase, EC 6.3.2.8
   L-Alanine + ATP + UDP-N-acetylmuramate -> ADP + H+ + Phosphate + UDP-N-acetylmuramoyl-L-alanine  (cytosol)
   Genes: WP_076704124.1

73. UDP-N-acetylmuramoyl-L-alanyl-D-glutamate synthetase, EC 6.3.2.9
   ATP + D-Glutamate + UDP-N-acetylmuramoyl-L-alanine -> ADP + H+ + Phosphate + UDP-N-acetylmuramoyl-L-alanyl-D-glutamate  (cytosol)
   Genes: WP_076704120.1

74. UDP-N-acetylmuramoyl-L-alanyl-D-glutamyl-meso-2,6-diaminopimelate synthetase, EC 6.3.2.13
   Meso-2,6-Diaminoheptanedioate + ATP + UDP-N-acetylmuramoyl-L-alanyl-D-glutamate -> ADP + H+ + Phosphate + UDP-N-acetylmuramoyl-L-alanyl-D-gamma-glutamyl-meso-2,6-diaminopimelate  (cytosol)
   Genes: WP_076704115.1

75. Alpha-D-glucose cytidylyltransferase, EC 2.7.7.33
   CTP + D-Glucose 1-phosphate + H+ <-> Diphosphate + CDP-glucose  (cytosol)

76. CDP glucose 4 6 dehydratase, EC 4.2.1.45
   CDP-glucose -> H2O + CDP-4-dehydro-6-deoxy-D-glucose  (cytosol)

77. CDP 4 dehydro 6 deoxyglucose reductase
   H+ + NADH + CDP-4-dehydro-6-deoxy-D-glucose -> H2O + NAD+ + CDP-4-dehydro-3-6-dideoxy-D-glucose  (cytosol)

78. CDP abequose synthase
   H+ + NADH + CDP-4-dehydro-3-6-dideoxy-D-glucose -> NAD+ + CDP-abequose  (cytosol)

79. Glucose-1-phosphate thymidylyltransferase, EC 2.7.7.24
   DTTP + D-Glucose 1-phosphate + H+ -> DTDPglucose + Diphosphate  (cytosol)
   Genes: WP_076702345.1 or WP_076704596.1

80. DTDPglucose 4,6-dehydratase, EC 4.2.1.46
   DTDPglucose -> DTDP-4-dehydro-6-deoxy-D-glucose + H2O  (cytosol)
   Genes: WP_076704595.1 or WP_076705401.1 or WP_083956002.1

81. DTDP-4-dehydrorhamnose 3,5-epimerase, EC 5.1.3.13
   DTDP-4-dehydro-6-deoxy-D-glucose -> DTDP-4-dehydro-6-deoxy-L-mannose  (cytosol)

82. DTDP-4-dehydrorhamnose reductase, EC 1.1.1.133
   DTDP-4-dehydro-6-deoxy-L-mannose + H+ + NADPH -> DTDP-L-rhamnose + NADP+  (cytosol)
   Genes: WP_076704594.1

83. UTP-glucose-1-phosphate uridylyltransferase (irreversible), EC 2.7.7.9
   D-Glucose 1-phosphate + H+ + UTP -> Diphosphate + UDPglucose  (cytosol)
   Genes: WP_076705741.1

84. UDPglucose 6-dehydrogenase, EC 1.1.1.22
   H2O + 2 NAD+ + UDPglucose -> 3 H+ + 2 NADH + UDP-D-glucuronate  (cytosol)
   Genes: WP_076702357.1 or WP_076703887.1

85. Glutamine-fructose-6-phosphate transaminase, EC 2.6.1.16
   D-Fructose 6-phosphate + L-Glutamine -> D-Glucosamine 6-phosphate + L-Glutamate  (cytosol)
   Genes: WP_076705496.1

86. Phosphoglucosamine mutase, EC 5.4.2.10
   D-Glucosamine 1-phosphate <-> D-Glucosamine 6-phosphate  (cytosol)
   Genes: WP_076703109.1

87. Glutamate racemase, EC 5.1.1.3
   D-Glutamate <-> L-Glutamate  (cytosol)
   Genes: WP_083955911.1

88. Mannose-1-phosphate guanylyltransferase (GDP), EC 2.7.7.22
   GDP + H+ + D-Mannose 1-phosphate -> GDP-D-mannose + Phosphate  (cytosol)
   Genes: WP_076704459.1

89. Myo-inositol 1-phosphatase, EC 3.1.3.25
   H2O + 1D-myo-Inositol 1-phosphate -> Myo-Inositol + Phosphate  (cytosol)
   Genes: WP_083956339.1

90. O-antigen Acetyl-Transferase
   Acetyl-CoA + Undecaprenyl diphosphate galactose-rhamnose-mannose-abequose -> CoA + Undecaprenyl diphosphate galactose-rhamnose-mannose-abequose-acetyl  (cytosol)

91. Undecaprenyl-diphosphatase
   H2O + Undecaprenyl diphosphate -> H+ + Phosphate + Undecaprenyl phosphate  (cytosol)
   Genes: WP_076702784.1